A KEGG organism pathway
Organism: Candidatus Nitrosacidococcus tergens (Prokaryotes > Bacteria > other Gammaproteobacteria > Nitrosacidococcus)
Derived from the reference map by orthology, which does not show that the pathway is active here.
Only part of this genome's gene assignments is listed here.

[Reactions]
  Taurine => 5-L-Glutamyl-taurine. (5-L-Glutamyl)-peptide + Taurine <=> Peptide + 5-L-Glutamyl-taurine (R01687, EC 2.3.2.2). Catalysed by gamma-glutamyltranspeptidase / glutathione hydrolase: ggt (NSCAC_1318).

Name of this pathway: Taurine and hypotaurine metabolism - Candidatus Nitrosacidococcus tergens
KEGG pathway ntg00430
Class: Metabolism > Metabolism of other amino acids
